Cell division > meiotic recombination > meiotic double strand break processing > MRE11-RAD50-NBS1 (MRN) complex > component NBS1
Glycine max, MapMan bin assignment (MapMan store resource 533)

Identifier: 13.3.3.1.3
Parent bin: Cell division > meiotic recombination > meiotic double strand break processing > MRE11-RAD50-NBS1 (MRN) complex

Genes assigned to this bin (2):
- LOC100789459 (nijmegen breakage syndrome 1 protein)
- LOC100783205 (nijmegen breakage syndrome 1 protein)
